Organism: Chionoecetes opilio. Proteins placed by automatic annotation (unreviewed entries).

Other members. Genes: PDE8B (GWK47_054142, A0A8J5CQU6)

Pathway: 3',5'-cyclic AMP degradation (purine metabolism) in Chionoecetes opilio.
